Peptidoglycan recycling in Arthrobacter pigmenti

Class: Cell wall biogenesis. Proteins placed by automatic annotation (unreviewed entries).

Member: anhydro-N-acetylmuramic acid kinase (EC 2.7.1.170). Genes: anmK (BJ994_003519, A0A846RMG4)
  1,6-anhydro-N-acetyl-beta-muramate + ATP + H2O = N-acetyl-D-muramate 6-phosphate + ADP + H(+) [RHEA:24952]
